Biosynthesis of various plant secondary metabolites - Paenibacillus beijingensis
KEGG pathway pbj00999
Organism: Paenibacillus beijingensis (Prokaryotes > Bacteria > Bacilli > Paenibacillus)
Projected from a reference pathway through KEGG orthologs, so not all of it need apply to this organism.
Class: Metabolism > Biosynthesis of other secondary metabolites

Reactions:
* L-Methionine => S-Adenosyl-L-methionine. Orthophosphate + Diphosphate + S-Adenosyl-L-methionine <=> ATP + L-Methionine + H2O (R00177, EC 2.5.1.6). Catalysed by S-adenosylmethionine synthetase: VN24_08000.
* cis-beta-D-Glucosyl-2-hydroxycinnamate => cis-2-Hydroxycinnamate. cis-beta-D-Glucosyl-2-hydroxycinnamate + H2O <=> cis-2-Hydroxycinnamate + D-Glucose (R04998, EC 3.2.1.21). Catalysed by beta-glucosidase: VN24_18365.
* 3-Dehydroshikimate => 3,5-Dehydroshikimate. 3-Dehydroshikimate + NADP+ <=> 3,5-Dehydroshikimate + NADPH + H+ (R12885, EC 1.1.1.25). Catalysed by shikimate dehydrogenase: VN24_18895, VN24_23650.
